# Nonribosomal peptide structures - Antarctobacter heliothermus
KEGG pathway aht01054
Organism: Antarctobacter heliothermus (Prokaryotes > Bacteria > Alphaproteobacteria > Antarctobacter)
The steps and any description are KEGG's general ones. This genome's genes are matched to them by orthology.
Class: Metabolism > Metabolism of terpenoids and polyketides

Genes
- ANTHELSMS3_04526: aspartate racemase [K01779; EC 5.1.1.13]

Compounds on the reference map, across all species
L-Serine; Viomycin; Bleomycin B2; Microcystin LR; Gramicidin S; Pristinamycin IA; Mycosubtilin; Tyrocidine; Fengycin; Surfactin; Lichenysin D; Iturin A; Bacillomycin D; Syringomycin; Bacitracin A; Aminomalonyl-[acp]; Colibactin
